Gut microbiome atlas model msp_0793: Transport
Organism: unclassified Clostridiales Family XIII. Incertae Sedis (metagenomic species pangenome msp_0793)
155 reactions.
The model file names no subsystems; reactions are grouped by the subsystem or pathway that their identifiers have in BiGG, VMH, KEGG or MetaCyc, so a group may be only a fragment of its pathway.

1. t_Cl
   Cl- [boundary] ⇌ Cl- [cytosol]

2. t_Sulfate
   Sulfate [boundary] ⇌ Sulfate [cytosol]

3. t_Cu2+
   Cu2+ [boundary] ⇌ Cu2+ [cytosol]

4. t_Mg
   Mg [boundary] ⇌ Mg [cytosol]

5. t_Ca2+
   Ca2+ [boundary] ⇌ Ca2+ [cytosol]

6. t_NH3
   NH3 [boundary] ⇌ NH3 [cytosol]

7. t_H2O
   H2O [boundary] ⇌ H2O [cytosol]

8. t_Biomass
   Biomass [boundary] ⇌ Biomass [cytosol]

9. t_Butyrate
   Butyrate [boundary] ⇌ Butyrate [cytosol]

10. t_D-Lactate
   D-Lactate [boundary] ⇌ D-Lactate [cytosol]

11. t_Ethanol
   Ethanol [boundary] ⇌ Ethanol [cytosol]

12. t_Formate
   Formate [boundary] ⇌ Formate [cytosol]

13. t_H2
   H2 [boundary] ⇌ H2 [cytosol]

14. t_L-Lactate
   L-Lactate [boundary] ⇌ L-Lactate [cytosol]

15. t_Nitrite
   Nitrite [boundary] ⇌ Nitrite [cytosol]

16. t_Phosphate
   Phosphate [boundary] ⇌ Phosphate [cytosol]

17. t_Propionate
   Propionate [boundary] ⇌ Propionate [cytosol]

18. t_O2
   O2 [boundary] ⇌ O2 [cytosol]

19. t_D-Glucose
   D-Glucose [boundary] ⇌ D-Glucose [cytosol]

20. t_CO2
   CO2 [boundary] ⇌ CO2 [cytosol]

21. t_Acetate
   Acetate [boundary] ⇌ Acetate [cytosol]

22. t_Succinate
   Succinate [boundary] ⇌ Succinate [cytosol]

23. t_H2S
   H2S [boundary] ⇌ H2S [cytosol]

24. t_Fe2
   Fe2+ [boundary] ⇌ Fe2+ [cytosol]

25. t_fe3
   fe3 [boundary] ⇌ fe3 [cytosol]

26. t_Acetaldehyde
   Acetaldehyde [boundary] ⇌ Acetaldehyde [cytosol]

27. t_Adenosine
   Adenosine [boundary] ⇌ Adenosine [cytosol]

28. t_Allantoin
   Allantoin [boundary] ⇌ Allantoin [cytosol]

29. t_AMP
   AMP [boundary] ⇌ AMP [cytosol]

30. t_Amylotriose
   Amylotriose [boundary] ⇌ Amylotriose [cytosol]

31. t_BIOT
   BIOT [boundary] ⇌ BIOT [cytosol]

32. t_Choline
   Choline [boundary] ⇌ Choline [cytosol]

33. t_Cytidine
   Cytidine [boundary] ⇌ Cytidine [cytosol]

34. t_Cytosine
   Cytosine [boundary] ⇌ Cytosine [cytosol]

35. t_DAlanine
   D-Alanine [boundary] ⇌ D-Alanine [cytosol]

36. t_Deoxyadenosine
   Deoxyadenosine [boundary] ⇌ Deoxyadenosine [cytosol]

37. t_Deoxycytidine
   Deoxycytidine [boundary] ⇌ Deoxycytidine [cytosol]

38. t_Deoxyguanosine
   Deoxyguanosine [boundary] ⇌ Deoxyguanosine [cytosol]

39. t_Deoxyinosine
   Deoxyinosine [boundary] ⇌ Deoxyinosine [cytosol]

40. t_Deoxyuridine
   Deoxyuridine [boundary] ⇌ Deoxyuridine [cytosol]

41. t_DRibose
   D-Ribose [boundary] ⇌ D-Ribose [cytosol]

42. t_DSerine
   D-Serine [boundary] ⇌ D-Serine [cytosol]

43. t_Glycerol
   Glycerol [boundary] ⇌ Glycerol [cytosol]

44. t_GSH
   GSH [boundary] ⇌ GSH [cytosol]

45. t_Guanine
   Guanine [boundary] ⇌ Guanine [cytosol]

46. t_H2S2O3
   H2S2O3 [boundary] ⇌ H2S2O3 [cytosol]

47. t_Heme
   Heme [boundary] ⇌ Heme [cytosol]

48. t_Homocysteine
   Homocysteine [boundary] ⇌ Homocysteine [cytosol]

49. t_HYXN
   HYXN [boundary] ⇌ HYXN [cytosol]

50. t_Inosine
   Inosine [boundary] ⇌ Inosine [cytosol]

51. t_LACT
   LACT [boundary] ⇌ LACT [cytosol]

52. t_LAlanine
   L-Alanine [boundary] ⇌ L-Alanine [cytosol]

53. t_LArabinose
   L-Arabinose [boundary] ⇌ L-Arabinose [cytosol]

54. t_LArginine
   L-Arginine [boundary] ⇌ L-Arginine [cytosol]

55. t_LAsparagine
   L-Asparagine [boundary] ⇌ L-Asparagine [cytosol]

56. t_LAspartate
   L-Aspartate [boundary] ⇌ L-Aspartate [cytosol]

57. t_LCysteine
   L-Cysteine [boundary] ⇌ L-Cysteine [cytosol]

58. t_LGlutamate
   L-Glutamate [boundary] ⇌ L-Glutamate [cytosol]

59. t_LGlutamine
   L-Glutamine [boundary] ⇌ L-Glutamine [cytosol]

60. t_LHistidine
   L-Histidine [boundary] ⇌ L-Histidine [cytosol]

61. t_LInositol
   L-Inositol [boundary] ⇌ L-Inositol [cytosol]

62. t_LIsoleucine
   L-Isoleucine [boundary] ⇌ L-Isoleucine [cytosol]

63. t_LLeucine
   L-Leucine [boundary] ⇌ L-Leucine [cytosol]

64. t_LLysine
   L-Lysine [boundary] ⇌ L-Lysine [cytosol]

65. t_LMethionine
   L-Methionine [boundary] ⇌ L-Methionine [cytosol]

66. t_LPhenylalanine
   L-Phenylalanine [boundary] ⇌ L-Phenylalanine [cytosol]

67. t_LThreonine
   L-Threonine [boundary] ⇌ L-Threonine [cytosol]

68. t_LTryptophan
   L-Tryptophan [boundary] ⇌ L-Tryptophan [cytosol]

69. t_LTyrosine
   L-Tyrosine [boundary] ⇌ L-Tyrosine [cytosol]

70. t_LValine
   L-Valine [boundary] ⇌ L-Valine [cytosol]

71. t_Maltose
   Maltose [boundary] ⇌ Maltose [cytosol]

72. t_Niacin
   Niacin [boundary] ⇌ Niacin [cytosol]

73. t_Ornithine
   Ornithine [boundary] ⇌ Ornithine [cytosol]

74. t_PPi
   PPi [boundary] ⇌ PPi [cytosol]

75. t_Pyridoxol
   Pyridoxol [boundary] ⇌ Pyridoxol [cytosol]

76. t_XAN
   XAN [boundary] ⇌ XAN [cytosol]

77. t_5Deoxyadenosine
   5'-Deoxyadenosine [boundary] ⇌ 5'-Deoxyadenosine [cytosol]

78. t_Acetoacetate
   Acetoacetate [boundary] ⇌ Acetoacetate [cytosol]

79. t_BET
   BET [boundary] ⇌ BET [cytosol]

80. t_Calomide
   Calomide [boundary] ⇌ Calomide [cytosol]

81. t_Carnosine
   Carnosine [boundary] ⇌ Carnosine [cytosol]

82. t_Cbl
   Cbl [boundary] ⇌ Cbl [cytosol]

83. t_Citrate
   Citrate [boundary] ⇌ Citrate [cytosol]

84. t_CysGly
   Cys-Gly [boundary] ⇌ Cys-Gly [cytosol]

85. t_Glycine
   Glycine [boundary] ⇌ Glycine [cytosol]

86. t_Glycolaldehyde
   Glycolaldehyde [boundary] ⇌ Glycolaldehyde [cytosol]

87. t_LProline
   L-Proline [boundary] ⇌ L-Proline [cytosol]

88. t_Maltohexaose
   Maltohexaose [boundary] ⇌ Maltohexaose [cytosol]

89. t_Methanol
   Methanol [boundary] ⇌ Methanol [cytosol]

90. t_NAcetylDglucosamine
   N-Acetyl-D-glucosamine [boundary] ⇌ N-Acetyl-D-glucosamine [cytosol]

91. t_PM
   PM [boundary] ⇌ PM [cytosol]

92. t_Putrescine
   Putrescine [boundary] ⇌ Putrescine [cytosol]

93. t_Pyridoxal
   Pyridoxal [boundary] ⇌ Pyridoxal [cytosol]

94. t_Riboflavin
   Riboflavin [boundary] ⇌ Riboflavin [cytosol]

95. t_Spermidine
   Spermidine [boundary] ⇌ Spermidine [cytosol]

96. t_Sucrose
   Sucrose [boundary] ⇌ Sucrose [cytosol]

97. t_Taurine
   Taurine [boundary] ⇌ Taurine [cytosol]

98. t_Thiamin
   Thiamin [boundary] ⇌ Thiamin [cytosol]

99. t_Thymidine
   Thymidine [boundary] ⇌ Thymidine [cytosol]

100. t_Tryptamine
   Tryptamine [boundary] ⇌ Tryptamine [cytosol]

101. t_Tyramine
   Tyramine [boundary] ⇌ Tyramine [cytosol]

102. t_Uracil
   Uracil [boundary] ⇌ Uracil [cytosol]

103. t_Uridine
   Uridine [boundary] ⇌ Uridine [cytosol]

104. t_Mn2+
   Mn2+ [boundary] ⇌ Mn2+ [cytosol]

105. t_Formaldehyde
   Formaldehyde [boundary] ⇌ Formaldehyde [cytosol]

106. t_Fumarate
   Fumarate [boundary] ⇌ Fumarate [cytosol]

107. t_Oxidized glutathione
   Oxidized glutathione [boundary] ⇌ Oxidized glutathione [cytosol]

108. t_Adenine
   Adenine [boundary] ⇌ Adenine [cytosol]

109. t_Nicotinamide
   Nicotinamide [boundary] ⇌ Nicotinamide [cytosol]

110. t_Co2+
   Co2+ [boundary] ⇌ Co2+ [cytosol]

111. t_D-Arabinose
   D-Arabinose [boundary] ⇌ D-Arabinose [cytosol]

112. t_D-Glutamate
   D-Glutamate [boundary] ⇌ D-Glutamate [cytosol]

113. t_Chorismate
   Chorismate [boundary] ⇌ Chorismate [cytosol]

114. t_Folate
   Folate [boundary] ⇌ Folate [cytosol]

115. t_N-Acetyl-D-mannosamine
   N-Acetyl-D-mannosamine [boundary] ⇌ N-Acetyl-D-mannosamine [cytosol]

116. t_Siroheme
   Siroheme [boundary] ⇌ Siroheme [cytosol]

117. t_Menaquinone 7
   Menaquinone 7 [boundary] ⇌ Menaquinone 7 [cytosol]

118. NADH dehydrogenase (menaquinone-7 & 4 protons) (rxn13727), EC 1.6.5.3
   NADH [cytosol] + 5 H+ [cytosol] + Menaquinone 7 [cytosol] → NAD [cytosol] + mql7 [cytosol] + 4 H+ [extracellularC]

119. NADH dehydrogenase (Menaquinone 7 & 2 protons) (rxn12665)
   NADH [cytosol] + 3 H+ [cytosol] + Menaquinone 7 [cytosol] → NAD [cytosol] + mql7 [cytosol] + 2 H+ [extracellularC]

120. t_2-Demethylmenaquinone 8
   2-Demethylmenaquinone 8 [boundary] ⇌ 2-Demethylmenaquinone 8 [cytosol]

121. NADH dehydrogenase (demethylmenaquinone-8 & 3 protons) (periplasm) (rxn08974), EC 1.6.5.3
   NADH [cytosol] + 2-Demethylmenaquinone 8 [cytosol] + H+ [extracellularC] → NAD [cytosol] + 2-Demethylmenaquinol 8 [cytosol]

122. NADH dehydrogenase (demethylmenaquinone-8 & 2.8 protons) (rxn10124), EC 1.6.5.3
   NADH [cytosol] + 3.8 H+ [cytosol] + 2-Demethylmenaquinone 8 [cytosol] → NAD [cytosol] + 2-Demethylmenaquinol 8 [cytosol] + 2.8 H+ [extracellularC]

123. t_Menaquinone 8
   Menaquinone 8 [boundary] ⇌ Menaquinone 8 [cytosol]

124. NADH dehydrogenase (menaquinone-8 & 3 protons) (periplasm) (rxn08973), EC 1.6.5.3
   NADH [cytosol] + 4 H+ [cytosol] + Menaquinone 8 [cytosol] → NAD [cytosol] + Menaquinol 8 [cytosol] + 3 H+ [extracellularC]

125. NADH dehydrogenase (menaquinone-8 & 2 protons) (rxn10123), EC 1.6.5.3
   NADH [cytosol] + 3 H+ [cytosol] + Menaquinone 8 [cytosol] → NAD [cytosol] + Menaquinol 8 [cytosol] + 2 H+ [extracellularC]

126. t_Ubiquinone-8
   Ubiquinone-8 [boundary] ⇌ Ubiquinone-8 [cytosol]

127. t_2-Oxobutyrate
   2-Oxobutyrate [boundary] ⇌ 2-Oxobutyrate [cytosol]

128. t_3MOP
   3MOP [boundary] ⇌ 3MOP [cytosol]

129. t_ABEE
   ABEE [boundary] ⇌ ABEE [cytosol]

130. t_Neu5Ac
   Neu5Ac [boundary] ⇌ Neu5Ac [cytosol]

131. t_Glycerol-3-phosphate
   Glycerol-3-phosphate [boundary] ⇌ Glycerol-3-phosphate [cytosol]

132. t_H+
   H+ [boundary] ⇌ H+ [cytosol]

133. t_indol
   indol [boundary] ⇌ indol [cytosol]

134. t_Nicotinamide ribonucleotide
   Nicotinamide ribonucleotide [boundary] ⇌ Nicotinamide ribonucleotide [cytosol]

135. t_PAN
   PAN [boundary] ⇌ PAN [cytosol]

136. t_Pyridoxal phosphate
   Pyridoxal phosphate [boundary] ⇌ Pyridoxal phosphate [cytosol]

137. t_Zn2+
   Zn2+ [boundary] ⇌ Zn2+ [cytosol]

138. t_1,2-Diacyl-sn-glycerol dioctadecanoyl
   1,2-Diacyl-sn-glycerol dioctadecanoyl [boundary] ⇌ 1,2-Diacyl-sn-glycerol dioctadecanoyl [cytosol]

139. t_meso-2,6-Diaminopimelate
   meso-2,6-Diaminopimelate [boundary] ⇌ meso-2,6-Diaminopimelate [cytosol]

140. t_L-Serine
   L-Serine [boundary] ⇌ L-Serine [cytosol]

141. t_D-Fructose
   D-Fructose [boundary] ⇌ D-Fructose [cytosol]

142. t_Oxalate
   Oxalate [boundary] ⇌ Oxalate [cytosol]

143. t_beta D-Galactose
   beta D-Galactose [boundary] ⇌ beta D-Galactose [cytosol]

144. t_L-Fucose
   L-Fucose [boundary] ⇌ L-Fucose [cytosol]

145. t_Starch
   Starch [boundary] ⇌ Starch [cytosol]

146. t_octanoate
   octanoate [boundary] ⇌ octanoate [cytosol]

147. t_Amylose
   Amylose [boundary] ⇌ Amylose [cytosol]

148. t_Isovaleric_acid
   Isovaleric acid [boundary] ⇌ Isovaleric acid [cytosol]

149. t_H2O2
   H2O2 [boundary] ⇌ H2O2 [cytosol]

150. NADH dehydrogenase (ubiquinone-8 & 3 protons) (periplasm) (rxn08972), EC 1.6.5.3
   NADH [cytosol] + 4 H+ [cytosol] + Ubiquinone-8 [cytosol] → NAD [cytosol] + Ubiquinol-8 [cytosol] + 3 H+ [extracellularC]

151. NADH:ubiquinone oxidoreductase (rxn06111), EC 1.6.5.3, 1.6.99.3
   QH2 [cytosol] → Q [cytosol] + 2 H+ [extracellularC]

152. NADH dehydrogenase (ubiquinone-8 & 4 protons) (rxn13726), EC 1.6.5.3
   NADH [cytosol] + 5 H+ [cytosol] + Ubiquinone-8 [cytosol] → NAD [cytosol] + Ubiquinol-8 [cytosol] + 4 H+ [extracellularC]

153. NADH dehydrogenase (methylmenaquinone-7 & 4 protons) (rxn13729), EC 1.6.5.3
   NADH [cytosol] + 5 H+ [cytosol] + methylmenaquinone 7 [cytosol] → NAD [cytosol] + methymenaquinol 7 [cytosol] + 4 H+ [extracellularC]

154. NADH dehydrogenase (ubiquinone-8 & 3.5 protons) (rxn10122), EC 1.6.5.3
   NADH [cytosol] + 4.5 H+ [cytosol] + Ubiquinone-8 [cytosol] → NAD [cytosol] + Ubiquinol-8 [cytosol] + 3.5 H+ [extracellularC]

155. t_Sulfite
   Sulfite [boundary] ⇌ Sulfite [cytosol]